Hydrogen sulfide biosynthesis in Colletotrichum sojae

Class: Sulfur metabolism. Proteins placed by automatic annotation (unreviewed entries).

Sub-pathway: sulfite from sulfate
Step 1 of 3: sulfate adenylyltransferase (EC 2.7.7.4); adenylyl-sulfate kinase (EC 2.7.1.25). Genes: MET3 (CSOJ01_06449, A0A8H6MVY1)
  sulfate + ATP + H(+) = adenosine 5'-phosphosulfate + diphosphate [RHEA:18133]
  adenosine 5'-phosphosulfate + ATP = 3'-phosphoadenylyl sulfate + ADP + H(+) [RHEA:24152]
Step 2 of 3: adenylyl-sulfate kinase (EC 2.7.1.25). Genes: CSOJ01_06001 (A0A8H6MVS1)
  adenosine 5'-phosphosulfate + ATP = 3'-phosphoadenylyl sulfate + ADP + H(+) [RHEA:24152]
